# Phytohormones > brassinosteroid > perception and signal transduction > receptor complex > receptor kinase regulator protein (MSBP)

Organism: Arabidopsis thaliana
Source: MapMan bin assignment (Mercator4 X4, Ensembl Plants 39)

Genes assigned to this bin (4):
- MAPR2 (membrane-associated progesterone binding protein 2)
- MAPR3 (membrane-associated progesterone binding protein 3)
- MAPR4 (membrane-associated progesterone binding protein 4)
- MSBP1 (membrane steroid binding protein 1)

Identifier: 11.3.2.1.4
Parent bin: Phytohormones > brassinosteroid > perception and signal transduction > receptor complex
